Organism: Homo sapiens
Evidence: text mining, prediction, high-throughput screens or automatic expansion of pathway diagrams; not curated as such by hand

Text-mined or predicted regulation:
[this gene product] ([this gene product]) induces transcription of [this gene product] [ENCODE-proximal, ExTRI; PMID 17485346, 18355317, 18368381, 19723341, 22447046, 23027183]
SP1 (Transcription factor Sp1) induces transcription of [this gene product] [ExTRI, GEREDB; PMID 18368381, 19444642, 19723341, 23027183]
TP53 (Cellular tumor antigen p53) induces transcription of [this gene product] [ExTRI; PMID 19244234]
Transcription factors without a cited paper, each regulates transcription of [this gene product]: CEBPA, CTCF, E2F1, ESR1, FOS, HNF4A, SPI1, STAT1, TFAP2C, VDR [PAZAR, DoRothEA confidence D]; CEBPD, HMGN3, KLF1, NEUROD1, RARA, SIX5, THAP1, ZNF639 [ReMap, DoRothEA confidence D]; CTCFL, ZNF740 [JASPAR, ReMap, DoRothEA confidence C]; EGR1 [PAZAR, ReMap, DoRothEA confidence B]; ETS1 [HOCOMOCO, PAZAR, DoRothEA confidence C]; MAZ [ARACNe-GTEx, ReMap, DoRothEA confidence C]; ZFX [HOCOMOCO, JASPAR, ReMap, DoRothEA confidence C]

Target: ZBTB7A
Identifier: O95365
Protein name: Zinc finger and BTB domain-containing protein 7A